Cytoskeleton organisation > plastid movement > accessory motility factor (KAC)
Davidia involucrata, MapMan bin assignment (PLAZA 5.0)

Identifier: 20.5.2
Parent bin: Cytoskeleton organisation > plastid movement

Genes assigned to this bin (2):
- Dinv13609
- Dinv36920
